Organism: Aethionema arabicum
Source: PlantRegMap
Method: promoter motif matches that lie in conserved elements or pass the FunTFBS conservation filter

Targets with a functional binding site (FunTFBS) (114):
AA168G00003 AA32G01088 AA26G00286 AA35G00058 AA21G00390 AA10G00007 AA8G00099 AA87G00113 AA47G00039 AA93G00131 AA40G00204 AA116G00001 AA32G00307 AA3G00143 AA22G00004 AA15G00123 AA1G00113 AA22G00051 AA3G00144 AA37G00096 AA346G00001 AA25G00058 AA102G00082 AA96G00107 AA24G00031
AA131G00020 AA30G00098 AA124G00013 AA53G01050 AA40G00354 AA72G00003 AA39G00441 AA30G00366 AA31G00240 AA31G00636 AA26G00567 AA40G00610 AA44G00012 AA32G01150 AA7G00013 AA12G00187 AA114G00006 AA18G00040 AA452G00005 AA168G00021 AA101G00001 AA33G00073 AA33G00104 AA30G00088 AA4G00339
AA44G00502 AA191G00001 AA3G00282 AA65G00151 AA61G00561 AA44G00688 AA39G00012 AA29G00326 AA11G00022 AA56G00012 AA53G00049 AA31G00346 AA1G00076 AA12G00047 AA53G00602 AA19G00353 AA53G00012 AA93G00053 AA31G00830 AA31G00818 AA93G00215 AA44G00335 AA17G00106 AA30G00247 AA228G00009
AA32G01239 AA73G00019 AA97G00029 AA53G01358 AA52G00043 AA19G00488 AA26G00539 AA26G00129 AA19G00216 AA10G00069 AA39G00699 AA30G00096 AA5G00114 AA32G00298 AA26G00022 AA26G00434 AA20G00013 AA90G00020 AA53G00004 AA26G00093 AA53G00594 AA26G00586 AA136G00002 AA30G00110 AA40G00461
AA32G00519 AA31G00411 AA4G00212 AA60G00031 AA14G00006 AA53G01271 AA57G00282 AA26G00356 AA39G00528 AA90G00080 AA26G00761 AA10G00145 AA8G00139 AA12G00056

Targets with a motif in a conserved element (247):
AA4G00053, AA6G00266, AA40G00087, AA31G00755, AA5G00072, AA5G00117, AA65G00284, AA48G00008, AA32G01100, AA50G00016, AA21G00503, AA57G00169, AA42G00058, AA53G00005, AA26G00262, AA33G00113, AA2G00089, AA5G00219, AA53G01019, AA72G00007, AA123G00073, AA37G00055, AA78G00041, AA472G00001, AA15G00028,
AA6G00267, AA63G00033, AA54G00342, AA10G00017, AA93G00133, AA3G00040, AA65G00105, AA33G00126, AA30G00077, AA9G00157, AA499G00001, AA134G00016, AA21G00369, AA26G00534, AA398G00001, AA30G00224, AA40G00529, AA39G00701, AA32G00458, AA38G00065, AA10G00423, AA26G00368, AA32G01034, AA85G00014, AA44G00498,
AA61G00178, AA54G00354, AA25G00062, AA53G00731, AA32G00836, AA40G00024, AA1G00044, AA31G00166, AA31G00559, AA54G00043, AA61G00685, AA118G00061, AA19G00140, AA26G00165, AA21G00322, AA44G00365, AA21G00526, AA13G00076, AA53G00530, AA45G00036, AA37G00163, AA55G00019, AA78G00040, AA118G00048, AA10G00012,
AA14G00071, AA26G00162, AA76G00023, AA29G00131, AA305G00006, AA32G00193, AA18G00230, AA93G00157, AA27G00034, AA84G00002, AA54G00375, AA55G00009, AA39G00805, AA19G00457, AA67G00029, AA53G00532, AA38G00006, AA16G00079, AA37G00149, AA19G00322, AA54G00059, AA18G00007, AA8G00247, AA21G00501, AA32G00750,
AA31G00448, AA347G00008, AA53G00317, AA8G00237, AA32G00614, AA31G00032, AA65G00034, AA90G00036, AA40G00295, AA30G00187, AA39G00199, AA40G00182, AA19G00452, AA26G00490, AA32G00338, AA32G00746, AA32G00560, AA32G00417, AA53G00218, AA4G00103, AA26G00148, AA21G00282, AA2G00092, AA26G00229, AA39G00643,
AA123G00062, AA44G00732, AA39G00613, AA21G00504, AA32G00187, AA1026G00001, AA16G00057, AA271G00004, AA53G01339, AA17G00133, AA30G00076, AA26G00792, AA7G00023, AA37G00054, AA321G00003, AA33G00018, AA53G01033, AA89G00025, AA38G00091, AA102G00304, AA9G00098, AA61G00629, AA21G00217, AA46G00219, AA39G00690,
AA21G00529, AA39G00205, AA2G00149, AA40G00312, AA21G00528, AA30G00272, AA35G00071, AA31G00698, AA31G00353, AA482G00001, AA40G00360, AA44G00273, AA3G00039, AA2G00189, AA25G00089, AA30G00358, AA53G00925, AA41G00016, AA29G00285, AA19G00461, AA44G00547, AA61G00663, AA53G00827, AA343G00004, AA3G00109,
AA61G00193, AA90G00035, AA392G00001, AA21G00525, AA39G00226, AA21G00459, AA658G00001, AA53G00942, AA6G00243, AA39G00198, AA65G00327, AA2G00095, AA15G00131, AA53G00824, AA21G00524, AA32G00271, AA16G00026, AA123G00009, AA67G00026, AA32G00723, AA21G00058, AA53G01023, AA53G00597, AA8G00042, AA102G00281,
AA25G00142, AA131G00021, AA32G01098, AA39G00080, AA5G00002, AA39G00077, AA33G00191, AA4G00159, AA586G00001, AA81G00005, AA124G00011, AA53G01015, AA93G00216, AA39G00478, AA993G00001, AA31G00869, AA29G00293, AA32G00728, AA29G00132, AA60G00194, AA21G00042, AA61G00029, AA53G00863, AA29G00264, AA87G00144,
AA96G00136, AA38G00014, AA18G00022, AA33G00185, AA35G00070, AA32G00835, AA21G00502, AA7G00150, AA32G00263, AA33G00311, AA9G00158, AA61G00652, AA25G00061, AA21G00527, AA298G00002, AA189G00002, AA39G00803, AA30G00072, AA25G00093, AA20G00006, AA44G00575, AA299G00002

Regulon: AA31G00127 targets
